Organism: Thermanaerovibrio velox DSM 12556. Proteins placed by automatic annotation (unreviewed entries).

Sub-pathway: 3-deoxy-D-manno-octulosonate from D-ribulose 5-phosphate
Step 2 of 3: 3-deoxy-8-phosphooctulonate synthase (EC 2.5.1.55). Genes: kdsA (TheveDRAFT_0483, H0UQ15)
  D-arabinose 5-phosphate + phosphoenolpyruvate + H2O = 3-deoxy-alpha-D-manno-2-octulosonate-8-phosphate + phosphate [RHEA:14053]

Pathway: 3-deoxy-D-manno-octulosonate biosynthesis (carbohydrate biosynthesis) in Thermanaerovibrio velox DSM 12556.
